MapMan bin: Secondary metabolism > phenolics > flavonoid biosynthesis > anthocyanidins > anthocyanidin synthase
Species: Eucalyptus grandis
Database: MapMan bin assignment (PLAZA 5.0)
Identifier: 9.2.2.10.2
Parent bin: Secondary metabolism > phenolics > flavonoid biosynthesis > anthocyanidins

Genes assigned to this bin (1):
- LOC104441822 (anthocyanin synthase)
